D-alanine biosynthesis in Oricola thermophila

Class: Amino-acid biosynthesis. Proteins placed by automatic annotation (unreviewed entries).

Sub-pathway: D-alanine from L-alanine
Step 1 of 1: alanine racemase (EC 5.1.1.1). Genes: alr (HTY61_08205, A0A6N1VC15)
  L-alanine = D-alanine [RHEA:20249]
